RNA polymerase in Neochlamydia S13

Genome GCF_000648235.2 (Chlamydiota); 5 of 16 orthologous groups present.

- RpoA, DNA-directed RNA polymerase, alpha subunit/40 kD subunit (COG0202): TY21_RS05425 (WP_039383827.1, 371 aa)
- RpoB, DNA-directed RNA polymerase, beta subunit/140 kD subunit (COG0085): TY21_RS02135 (WP_232044383.1, 1246 aa)
- RpoC, DNA-directed RNA polymerase, beta' subunit/160 kD subunit (COG0086): TY21_RS02140 (WP_042244069.1, 1399 aa)
- RpoD, DNA-directed RNA polymerase, sigma subunit (sigma70/sigma32) (COG0568): TY21_RS09165 (WP_042238503.1, 554 aa)
- RpoN, DNA-directed RNA polymerase specialized sigma subunit, sigma54 homolog (COG1508): TY21_RS09790 (WP_042239682.1, 494 aa)
Not found in this genome: RpoE (COG1595), RpoE (COG3343), RpoEps (COG5503), RpoF (COG1460), RpoZ (COG1758), FliA (COG1191), RPB5 (COG2012), RPB7 (COG1095), RPB9 (COG1594), RPB11 (COG1761), RPC10 (COG1996)
